L-phenylalanine degradation in Paracoccidioides brasiliensis

Class: Amino-acid degradation. Proteins placed by automatic annotation (unreviewed entries).

Sub-pathway: acetoacetate and fumarate from L-phenylalanine
Step 3 of 6: 4-hydroxyphenylpyruvate dioxygenase (EC 1.13.11.27). Genes: PADG_01636 (C1G3X0), PADG_08468 (C1GMI2)
  3-(4-hydroxyphenyl)pyruvate + O2 = homogentisate + CO2 [RHEA:16189]
Step 6 of 6: fumarylacetoacetase (EC 3.7.1.2). Genes: PADG_08465 (C1GMH9)
  4-fumarylacetoacetate + H2O = acetoacetate + fumarate + H(+) [RHEA:10244]

Not placed at a step:
Other members. Genes: PADG_08466 (C1GMI0)
